Pyridoxine 5'-phosphate biosynthesis in Botrimarina mediterranea

Class: Cofactor biosynthesis. Proteins placed by automatic annotation (unreviewed entries).

Sub-pathway: pyridoxine 5'-phosphate from D-erythrose 4-phosphate
Step 3 of 5: phosphoserine transaminase (EC 2.6.1.52). Genes: serC (Spa11_17760, A0A518K711)
  O-phospho-L-serine + 2-oxoglutarate = 3-phosphooxypyruvate + L-glutamate [RHEA:14329]
  4-(phosphooxy)-L-threonine + 2-oxoglutarate = (R)-3-hydroxy-2-oxo-4-phosphooxybutanoate + L-glutamate [RHEA:16573]
Step 5 of 5: pyridoxine 5'-phosphate synthase (EC 2.6.99.2). Genes: pdxJ (Spa11_17710, A0A518K6Z5)
  3-amino-2-oxopropyl phosphate + 1-deoxy-D-xylulose 5-phosphate = pyridoxine 5'-phosphate + phosphate + 2 H2O + H(+) [RHEA:15265]
